Peptidoglycan biosynthesis - Leifsonia xyli subsp. xyli CTCB07
KEGG pathway lxx00550
Organism: Leifsonia xyli subsp. xyli CTCB07 (Prokaryotes > Bacteria > Actinomycetota > Leifsonia)
Projected from a reference pathway through KEGG orthologs, so not all of it need apply to this organism.
Class: Metabolism > Glycan biosynthesis and metabolism

Peptidoglycan is a macromolecule made of long aminosugar strands cross-linked by short peptides. It forms the cell wall in bacteria surrounding the cytoplasmic membrane. The glycan strands are typically comprised of repeating N-acetylglucosamine (GlcNAc) and N-acetylmuramic acid (MurNAc) disaccharides. Each MurNAc is linked to a peptide of three to five amino acid residues. Disaccharide subunits are first assembled on the cytoplasmic side of the bacterial membrane on a polyisoprenoid anchor (lipid I and II). Polymerization of disaccharide subunits by transglycosylases and cross-linking of glycan strands by transpeptidases occur on the other side of the membrane. Bacterial cell wall biosynthesis inhibitors form a major class of antibiotics.

[Reactions]
UDP-N-acetyl-alpha-D-glucosamine => UDP-N-acetyl-3-(1-carboxyvinyl)-D-glucosamine. Phosphoenolpyruvate + UDP-N-acetyl-alpha-D-glucosamine <=> UDP-N-acetyl-3-(1-carboxyvinyl)-D-glucosamine + Orthophosphate (R00660, EC 2.5.1.7). Catalysed by UDP-N-acetylglucosamine 1-carboxyvinyltransferase: murA (Lxx09670).
UDP-N-acetyl-3-(1-carboxyvinyl)-D-glucosamine => UDP-N-acetylmuramate. UDP-N-acetylmuramate + NAD+ <=> UDP-N-acetyl-3-(1-carboxyvinyl)-D-glucosamine + NADH + H+ (R03191, EC 1.3.1.98). Catalysed by UDP-N-acetylmuramate dehydrogenase: murB (Lxx02830).
UDP-N-acetylmuramate => UDP-N-acetylmuramoyl-L-alanine. ATP + UDP-N-acetylmuramate + L-Alanine <=> ADP + Orthophosphate + UDP-N-acetylmuramoyl-L-alanine (R03193, EC 6.3.2.8). Catalysed by UDP-N-acetylmuramate--alanine ligase: murC (Lxx15250).
UDP-N-acetylmuramoyl-L-alanine => UDP-N-acetylmuramoyl-L-alanyl-D-glutamate. ATP + UDP-N-acetylmuramoyl-L-alanine + D-Glutamate <=> ADP + Orthophosphate + UDP-N-acetylmuramoyl-L-alanyl-D-glutamate (R02783, EC 6.3.2.9). Catalysed by UDP-N-acetylmuramoylalanine--D-glutamate ligase: murD (Lxx15280).
UDP-N-acetylmuramoyl-L-alanyl-gamma-D-glutamyl-L-lysine + D-Alanyl-D-alanine => UDPMurNAc(oyl-L-Ala-D-gamma-Glu-L-Lys-D-Ala-D-Ala). ATP + UDP-N-acetylmuramoyl-L-alanyl-gamma-D-glutamyl-L-lysine + D-Alanyl-D-alanine <=> ADP + Orthophosphate + UDPMurNAc(oyl-L-Ala-D-gamma-Glu-L-Lys-D-Ala-D-Ala) (R04573, EC 6.3.2.10). Catalysed by UDP-N-acetylmuramoyl-tripeptide--D-alanyl-D-alanine ligase: murF (Lxx15300).
UDPMurNAc(oyl-L-Ala-D-gamma-Glu-L-Lys-D-Ala-D-Ala) + di-trans,poly-cis-Undecaprenyl phosphate => MurAc(oyl-L-Ala-D-gamma-Glu-L-Lys-D-Ala-D-Ala)-diphospho-undecaprenol. UDPMurNAc(oyl-L-Ala-D-gamma-Glu-L-Lys-D-Ala-D-Ala) + di-trans,poly-cis-Undecaprenyl phosphate <=> UMP + MurAc(oyl-L-Ala-D-gamma-Glu-L-Lys-D-Ala-D-Ala)-diphospho-undecaprenol (R05629, EC 2.7.8.13). Catalysed by phospho-N-acetylmuramoyl-pentapeptide-transferase: murX (Lxx15290).
MurAc(oyl-L-Ala-D-gamma-Glu-L-Lys-D-Ala-D-Ala)-diphospho-undecaprenol => Undecaprenyl-diphospho-N-acetylmuramoyl-(N-acetylglucosamine)-L-alanyl-gamma-D-glutamyl-L-lysyl-D-alanyl-D-alanine. MurAc(oyl-L-Ala-D-gamma-Glu-L-Lys-D-Ala-D-Ala)-diphospho-undecaprenol + UDP-N-acetyl-alpha-D-glucosamine <=> Undecaprenyl-diphospho-N-acetylmuramoyl-(N-acetylglucosamine)-L-alanyl-gamma-D-glutamyl-L-lysyl-D-alanyl-D-alanine + UDP (R05662, EC 2.4.1.227). Catalysed by UDP-N-acetylglucosamine--N-acetylmuramyl-(pentapeptide) pyrophosphoryl-undecaprenol N-acetylglucosamine transferase: murG (Lxx15260).
Undecaprenyl-diphospho-N-acetylmuramoyl-(N-acetylglucosamine)-L-alanyl-gamma-D-glutamyl-L-lysyl-D-alanyl-D-alanine => Undecaprenyl-diphospho-N-acetylmuramoyl-(N-acetylglucosamine)-L-alanyl-D-isoglutaminyl-L-lysyl-D-alanyl-D-alanine. ATP + Undecaprenyl-diphospho-N-acetylmuramoyl-(N-acetylglucosamine)-L-alanyl-gamma-D-glutamyl-L-lysyl-D-alanyl-D-alanine + Ammonia <=> ADP + Orthophosphate + Undecaprenyl-diphospho-N-acetylmuramoyl-(N-acetylglucosamine)-L-alanyl-D-isoglutaminyl-L-lysyl-D-alanyl-D-alanine (R05030, EC 6.3.5.13). Catalysed by lipid II isoglutaminyl synthase (glutamine-hydrolysing): murC (Lxx10200).
UDP-N-acetylmuramoyl-L-alanyl-D-glutamate => UDP-N-acetylmuramoyl-L-alanyl-gamma-D-glutamyl-meso-2,6-diaminopimelate. ATP + UDP-N-acetylmuramoyl-L-alanyl-D-glutamate + meso-2,6-Diaminoheptanedioate <=> ADP + Orthophosphate + UDP-N-acetylmuramoyl-L-alanyl-gamma-D-glutamyl-meso-2,6-diaminopimelate (R02788, EC 6.3.2.13). Catalysed by UDP-N-acetylmuramoyl-L-alanyl-D-glutamate--2,6-diaminopimelate ligase: murE (Lxx15310).
UDP-N-acetylmuramoyl-L-alanyl-gamma-D-glutamyl-meso-2,6-diaminopimelate + D-Alanyl-D-alanine => UDP-N-acetylmuramoyl-L-alanyl-D-glutamyl-6-carboxy-L-lysyl-D-alanyl-D-alanine. ATP + UDP-N-acetylmuramoyl-L-alanyl-gamma-D-glutamyl-meso-2,6-diaminopimelate + D-Alanyl-D-alanine <=> ADP + Orthophosphate + UDP-N-acetylmuramoyl-L-alanyl-D-glutamyl-6-carboxy-L-lysyl-D-alanyl-D-alanine (R04617, EC 6.3.2.10). Catalysed by UDP-N-acetylmuramoyl-tripeptide--D-alanyl-D-alanine ligase: murF.
UDP-N-acetylmuramoyl-L-alanyl-D-glutamyl-6-carboxy-L-lysyl-D-alanyl-D-alanine + di-trans,poly-cis-Undecaprenyl phosphate => Undecaprenyl-diphospho-N-acetylmuramoyl-L-alanyl-D-glutamyl-meso-2,6-diaminopimeloyl-D-alanyl-D-alanine. UDP-N-acetylmuramoyl-L-alanyl-D-glutamyl-6-carboxy-L-lysyl-D-alanyl-D-alanine + di-trans,poly-cis-Undecaprenyl phosphate <=> UMP + Undecaprenyl-diphospho-N-acetylmuramoyl-L-alanyl-D-glutamyl-meso-2,6-diaminopimeloyl-D-alanyl-D-alanine (R05630, EC 2.7.8.13). Catalysed by phospho-N-acetylmuramoyl-pentapeptide-transferase: murX.
Undecaprenyl-diphospho-N-acetylmuramoyl-L-alanyl-D-glutamyl-meso-2,6-diaminopimeloyl-D-alanyl-D-alanine => Undecaprenyl-diphospho-N-acetylmuramoyl-(N-acetylglucosamine)-L-alanyl-D-glutamyl-meso-2,6-diaminopimeloyl-D-alanyl-D-alanine. Undecaprenyl-diphospho-N-acetylmuramoyl-L-alanyl-D-glutamyl-meso-2,6-diaminopimeloyl-D-alanyl-D-alanine + UDP-N-acetyl-alpha-D-glucosamine <=> Undecaprenyl-diphospho-N-acetylmuramoyl-(N-acetylglucosamine)-L-alanyl-D-glutamyl-meso-2,6-diaminopimeloyl-D-alanyl-D-alanine + UDP (R05032, EC 2.4.1.227). Catalysed by UDP-N-acetylglucosamine--N-acetylmuramyl-(pentapeptide) pyrophosphoryl-undecaprenol N-acetylglucosamine transferase: murG.
UDP-N-acetyl-3-(1-carboxyvinyl)-D-glucosamine => UDP-N-acetylmuramate. UDP-N-acetylmuramate + NADP+ <=> UDP-N-acetyl-3-(1-carboxyvinyl)-D-glucosamine + NADPH + H+ (R03192, EC 1.3.1.98). Catalysed by UDP-N-acetylmuramate dehydrogenase: murB.
D-Alanine <=> D-Alanyl-D-alanine. ATP + 2 D-Alanine <=> ADP + Orthophosphate + D-Alanyl-D-alanine (R01150, EC 6.3.2.4). Catalysed by D-alanine-D-alanine ligase: ddlA (Lxx09710).
trans,trans-Farnesyl diphosphate => di-trans,poly-cis-Undecaprenyl diphosphate. trans,trans-Farnesyl diphosphate + 8 Isopentenyl diphosphate <=> di-trans,poly-cis-Undecaprenyl diphosphate + 8 Diphosphate (R06447, EC 2.5.1.31). Catalysed by undecaprenyl diphosphate synthase: uppS (Lxx14460).

[Other genes on the map]
ftsW (Lxx00240): cell division membrane protein [K03588; EC 2.4.99.28]
ftsW (Lxx15270): cell division protein [K03588; EC 2.4.99.28]
ftsW (Lxx16950): cell division protein [K03588; EC 2.4.99.28]
Lxx15320: penicillin binding protein, transpeptidase domain [K03587; EC 3.4.16.4]
Lxx00230: penicillin binding protein, transpeptidase domain [K05364]
pbpA (Lxx11900): D-alanyl-D-alanine endopeptidase [K07258; EC 3.4.16.4]
pbp (Lxx04140): D-alanyl-D-alanine carboxypeptidase [K07259; EC 3.4.16.4, 3.4.21.-]

[Compounds on the reference map, across all species]
UDP-N-acetyl-alpha-D-glucosamine; D-Alanine; trans,trans-Farnesyl diphosphate; UDP-N-acetylmuramoyl-L-alanyl-D-glutamate; D-Alanyl-D-alanine; UDP-N-acetylmuramate; UDP-N-acetylmuramoyl-L-alanine; di-trans,poly-cis-Undecaprenyl diphosphate; UDP-N-acetyl-3-(1-carboxyvinyl)-D-glucosamine; UDPMurNAc(oyl-L-Ala-D-gamma-Glu-L-Lys-D-Ala-D-Ala); MurAc(oyl-L-Ala-D-gamma-Glu-L-Lys-D-Ala-D-Ala)-diphospho-undecaprenol; UDP-N-acetylmuramoyl-L-alanyl-gamma-D-glutamyl-meso-2,6-diaminopimelate; UDP-N-acetylmuramoyl-L-alanyl-D-glutamyl-6-carboxy-L-lysyl-D-alanyl-D-alanine; UDP-N-acetylmuramoyl-L-alanyl-gamma-D-glutamyl-L-lysine; Undecaprenyl-diphospho-N-acetylmuramoyl-(N-acetylglucosamine)-L-alanyl-gamma-D-glutamyl-L-lysyl-D-alanyl-D-alanine; Undecaprenyl-diphospho-N-acetylmuramoyl-(N-acetylglucosamine)-L-alanyl-D-isoglutaminyl-L-lysyl-D-alanyl-D-alanine; Undecaprenyl-diphospho-N-acetylmuramoyl-(N-acetylglucosamine)-L-alanyl-D-isoglutaminyl-L-lysyl-(glycyl)5-D-alanyl-D-alanine; Crosslinked peptidoglycan; Undecaprenyl-diphospho-N-acetylmuramoyl-L-alanyl-D-glutamyl-meso-2,6-diaminopimeloyl-D-alanyl-D-alanine; Undecaprenyl-diphospho-N-acetylmuramoyl-(N-acetylglucosamine)-L-alanyl-D-glutamyl-meso-2,6-diaminopimeloyl-D-alanyl-D-alanine; Undecaprenyl-diphospho-N-acetylmuramoyl-(N-acetylglucosamine)-L-alanyl-D-isoglutaminyl-L-lysyl-(glycyl)-D-alanyl-D-alanine; Undecaprenyl-diphospho-N-acetylmuramoyl-(N-acetylglucosamine)-L-alanyl-D-isoglutaminyl-L-lysyl-(glycyl)3-D-alanyl-D-alanine; Undecaprenyl-diphospho-N-acetylmuramoyl-(N-acetylglucosamine)-L-alanyl-gamma-D-glutamyl-L-lysyl-(L-alanyl-L-alanyl)-D-alanyl-D-alanine; Undecaprenyl-diphospho-N-acetylmuramoyl-(N-acetylglucosamine)-L-alanyl-gamma-D-glutamyl-L-lysyl-(L-alanyl)-D-alanyl-D-alanine; di-trans,poly-cis-Undecaprenyl phosphate; di-trans,poly-cis-Undecaprenol; UDP-N-acetyl-alpha-D-muramoyl-L-alanyl-L-glutamate

[Related pathways]
D-Amino acid metabolism; Amino sugar and nucleotide sugar metabolism; Terpenoid backbone biosynthesis
